RNA processing > RNA modification > mRNA methylation > N6-methyladenosine demethylation
Zostera marina, MapMan bin assignment (PLAZA 5.0)

Identifier: 16.5.8.3
Parent bin: RNA processing > RNA modification > mRNA methylation
Child terms with annotated genes: RNA processing > RNA modification > mRNA methylation > N6-methyladenosine demethylation > demethylase (ALKBH9) (1); RNA processing > RNA modification > mRNA methylation > N6-methyladenosine demethylation > demethylase (ALKBH10) (1)

RNA processing > RNA modification > mRNA methylation > N6-methyladenosine demethylation > demethylase (ALKBH9) (1):
- Zosma03g25590

RNA processing > RNA modification > mRNA methylation > N6-methyladenosine demethylation > demethylase (ALKBH10) (1):
Zosma02g24620
